Organism: Geodermatophilus pulveris. Proteins placed by automatic annotation (unreviewed entries).

Other members. Genes: SAMN06893096_10620 (A0A239G4U4)

Pathway: UDP-alpha-D-xylose biosynthesis (nucleotide-sugar biosynthesis) in Geodermatophilus pulveris.
